Mismatch repair - Exiguobacterium antarcticum
KEGG pathway ean03430
Organism: Exiguobacterium antarcticum (Prokaryotes > Bacteria > Bacilli > Exiguobacterium)
The steps and any description are KEGG's general ones. This genome's genes are matched to them by orthology.
Class: Genetic Information Processing > Replication and repair

DNA mismatch repair (MMR) is a highly conserved biological pathway that plays a key role in maintaining genomic stability. MMR corrects DNA mismatches generated during DNA replication, thereby preventing mutations from becoming permanent in dividing cells. MMR also suppresses homologous recombination and was recently shown to play a role in DNA damage signaling. Defects in MMR are associated with genome-wide instability, predisposition to certain types of cancer including HNPCC, resistance to certain chemotherapeutic agents, and abnormalities in meiosis and sterility in mammalian systems. The Escherichia coli MMR pathway has been extensively studied and is well characterized. In E. coli, the mismatch-activated MutS-MutL-ATP complex licenses MutH to incise the nearest unmethylated GATC sequence. UvrD and an exonuclease generate a gap. This gap is filled by pol III and DNA ligase. The GATC sites are then methylated by Dam. Several human MMR proteins have been identified based on their homology to E. coli MMR proteins. These include human homologs of MutS and MutL. Although E. coli MutS and MutL proteins are homodimers, human MutS and MutL homologs are heterodimers. The role of hemimethylated dGATC sites as a signal for strand discrimination is not conserved from E. coli to human. Human MMR is presumed to be nick-directed in vivo, and is thought to discriminate daughter and template strands using a strand-specific nick.

Genes:
- mutS1 (Eab7_1016): DNA mismatch repair protein MutS [K03555]
- mutS2 (Eab7_2018): MutS2 protein [K07456]
- mutL (Eab7_1017): DNA mismatch repair protein MutL [K03572]
- uvrD (Eab7_0678): UvrD/REP helicase [K03657; EC 5.6.2.4]
- pcrA (Eab7_0440): ATP-dependent DNA helicase pcrA [K03657; EC 5.6.2.4]
- xseA (Eab7_0874): exodeoxyribonuclease VII, large subunit [K03601; EC 3.1.11.6]
- xseB (Eab7_0875): exodeoxyribonuclease VII, small subunit [K03602; EC 3.1.11.6]
- recJ (Eab7_1938): Single-stranded-DNA-specific exonuclease recJ [K07462; EC 3.1.-.-]
- Eab7_2841: Single-stranded DNA-binding protein [K03111]
- dnaE (Eab7_2062): DNA polymerase III subunit alpha [K02337; EC 2.7.7.7]
- polC (Eab7_1693): DNA polymerase III polC-type [K03763; EC 2.7.7.7]
- dnaN (Eab7_0002): DNA polymerase III subunit beta [K02338; EC 2.7.7.7]
- dnaX (Eab7_0019): DNA polymerase III subunit gamma/tau [K02343; EC 2.7.7.7]
- Eab7_0746: DNA polymerase III, delta subunit [K02340; EC 2.7.7.7]
- holB (Eab7_0027): DNA polymerase III subunit delta` [K02341; EC 2.7.7.7]
- Eab7_2657: Exonuclease RNase T and DNA polymerase III [K02342; EC 2.7.7.7]
- ligA (Eab7_0441): DNA ligase [K01972; EC 6.5.1.2]
